Chlorella Ohadii GEM (fayazsoleymani/c_ohadii_GEM): cob(II)yrinate a,c-diamide biosynthesis I (early cobalt insertion)
Organism: Chlorella ohadii
3 reactions and 1 gene.
The model file names no subsystems; reactions are grouped by the subsystem or pathway that their identifiers have in BiGG, VMH, KEGG or MetaCyc, so a group may be only a fragment of its pathway.

1. S-adenosyl-L-methionine:uroporphyrinogen-III C-methyltransferase;uroporphyrinogen-III (C2)-methyltransferase;uroporphyrin-III (C2)-methyltransferase
   uroporphyrinogen-III [mitochondrion] + S-adenosyl-L-methionine [mitochondrion] + 0.000118299 prot_KAI7845979.1 [0] → precorrin-1 [mitochondrion] + H+ [mitochondrion] + S-adenosyl-L-homocysteine [mitochondrion]
   Genes: KAI7839770.1
   KEGG R07237

2. uroporphyrinogen-III (C7)-methyltransferase;uroporphyrin-III (C7)-methyltransferase;S-adenosyl-L-methionine:precorrin-1 C-methyltransferase
   precorrin-1 [mitochondrion] + S-adenosyl-L-methionine [mitochondrion] + 0.000111462 prot_KAI7840764.1 [0] → precorrin-2 [mitochondrion] + S-adenosyl-L-homocysteine [mitochondrion]
   Genes: KAI7839770.1
   KEGG R07238

3. precorrin-2 dehydrogenase, EC 1.3.1.76
   precorrin-2 [mitochondrion] + NAD+ [mitochondrion] + 6.33118e-05 prot_KAI7837968.1 [0] → 2 H+ [mitochondrion] + sirohydrochlorin [mitochondrion] + NADH [mitochondrion]
   Genes: KAI7839770.1
   KEGG R03947